A KEGG organism pathway
Organism: Shouchella lehensis (Prokaryotes > Bacteria > Bacilli > Shouchella)
Derived from the reference map by orthology, which does not show that the pathway is active here.

Genes:
- BleG1_1383: single-stranded-DNA-specific CDSuclease RecJ [K07462; EC 3.1.-.-]
- BleG1_3980: Single-stranded DNA-binding protein [K03111]
- BleG1_4000: DNA replication and repair protein recF [K03629]
- BleG1_1486: DNA repair protein RecO [K03584]
- BleG1_4031: Recombination protein recR [K06187]
- BleG1_2187: recombinase A [K03553]
- BleG1_2702: DNA polymerase I [K02335; EC 2.7.7.7]
- BleG1_1369: Holliday junction ATP-dependent DNA helicase RuvA [K03550]
- BleG1_1370: Holliday junction ATP-dependent DNA helicase ruvB [K03551; EC 5.6.2.4]
- BleG1_2293: ATP-dependent DNA helicase RecG [K03655; EC 5.6.2.4]
- BleG1_1402: RecD/TraA-type DNA helicase [K03581; EC 3.1.11.5]
- BleG1_2717: DNA polymerase III subunit alpha [K02337; EC 2.7.7.7]
- BleG1_2220: DNA polymerase III PolC [K03763; EC 2.7.7.7]
- BleG1_3998: DNA polymerase III subunit beta [K02338; EC 2.7.7.7]
- BleG1_4029: DNA polymerase III subunit gamma/tau [K02343; EC 2.7.7.7]
- BleG1_1455: DNA polymerase III delta subunit [K02340; EC 2.7.7.7]
- BleG1_4042: DNA polymerase III subunit delta' [K02341; EC 2.7.7.7]
- BleG1_3782: DNA polymerase III polC-type [K02342; EC 2.7.7.7]
- BleG1_2306: primosomal protein N' [K04066; EC 5.6.2.4]

Name of this pathway: Homologous recombination - Shouchella lehensis
KEGG pathway ble03440
Class: Genetic Information Processing > Replication and repair
